Clusters of the STRING functional association network
Organism: Ovis aries

Hypoxia-inducible factor-1, and Peptidyl-proline 4-dioxygenase activity: EGLN1, EPAS1, EGLN3, HIF3A, ARNT, HIF1A
Basic-leucine zipper domain, and NGF-stimulated transcription: FOSL1, ATF2, W5NQE6_SHEEP, MAFA, ATF6B, W5NTC1_SHEEP, W5NU48_SHEEP, FOS, CREBBP, XBP1, RPS6KA5, DUSP1, CREBRF, EGR2, MAP3K4, DDIT3, NFE2L1, NAB2, GADD45G, MAF, TRIB1, CREB3L2, FOSB, JUN, EGR3, NFE2L3, ATF6, ATF3, CREB3L3, JUNB, CEBPG, W5PNM3_SHEEP, GADD45A, CREB3, EGR4, PDX1, CRTC3, CEBPB, GADD45B, NFATC2, SIK2, MAFF, NAB1, NFE2, EGR1, ATF4, NR4A1, ATF1, MAFG, CREB1, TRIB3, CEBPE, FOSL2, CHAC1
Mixed, incl. Transcription factor, Skn-1-like, DNA-binding domain superfamily, and NGF-stimulated transcription: FOSL1, MAFA, W5NTC1_SHEEP, FOS, DUSP1, EGR2, MAP3K4, NFE2L1, NAB2, GADD45G, MAF, FOSB, JUN, EGR3, NFE2L3, ATF3, JUNB, GADD45A, EGR4, PDX1, GADD45B, NFATC2, MAFF, NAB1, NFE2, EGR1, NR4A1, MAFG, FOSL2
NGF-stimulated transcription, and Jun-like transcription factor: FOSL1, FOS, DUSP1, EGR2, NAB2, FOSB, JUN, EGR3, ATF3, JUNB, EGR4, NFATC2, NAB1, EGR1, NR4A1, FOSL2
AP-1 transcription factor, and Jun-like transcription factor: FOSL1, FOS, DUSP1, FOSB, JUN, ATF3, JUNB, NFATC2, EGR1, NR4A1, FOSL2
Jun-like transcription factor, and Transcription factor AP-1 complex: FOS, JUN, ATF3, JUNB, NFATC2, FOSL2
NAB family, and Early growth response, N-terminal: EGR2, NAB2, EGR3, EGR4, NAB1
Basic leucine zipper domain, Maf-type: NFE2L1, MAF, NFE2L3, MAFF, NFE2, MAFG
Mixed, incl. cAMP response element binding protein binding, and cAMP response element binding: ATF2, W5NQE6_SHEEP, ATF6B, W5NU48_SHEEP, CREBBP, XBP1, RPS6KA5, CREBRF, DDIT3, TRIB1, CREB3L2, ATF6, CREB3L3, CEBPG, W5PNM3_SHEEP, CREB3, CRTC3, CEBPB, SIK2, ATF4, ATF1, CREB1, TRIB3, CEBPE, CHAC1
Mixed, incl. Positive regulation of transcription from RNA polymerase II promoter in response to endoplasmic reticulum stress, and Pseudokinase tribbles family/serine-threonine-protein kinase 40: ATF2, ATF6B, XBP1, RPS6KA5, CREBRF, DDIT3, TRIB1, CREB3L2, ATF6, CREB3L3, CEBPG, CREB3, CEBPB, ATF4, ATF1, TRIB3, CEBPE, CHAC1
Positive regulation of transcription from RNA polymerase II promoter in response to endoplasmic reticulum stress, and Pseudokinase tribbles family/serine-threonine-protein kinase 40: ATF6B, XBP1, DDIT3, TRIB1, ATF6, CEBPG, CEBPB, ATF4, TRIB3, CEBPE, CHAC1
ATF6 (ATF6-alpha) activates chaperones: ATF6B, XBP1, DDIT3, ATF6, ATF4
CREB phosphorylation, and Facial nucleus development: ATF2, RPS6KA5, CREB3L2, CREB3L3, ATF1
Mixed, incl. CREB-regulated transcription coactivator, and KIX domain: W5NQE6_SHEEP, W5NU48_SHEEP, CREBBP, W5PNM3_SHEEP, CRTC3, SIK2, CREB1
Mostly uncharacterized, incl. RTP801-like, and Endoribonuclease Regnase 1/ZC3H12, C-terminal domain: MRO, MTMR8, ZC3H12B, KLF8, DDIT4, HUWE1, OTUD6B, KLF9, KLF6, CDK16, KLF11, W5Q4H8_SHEEP, DBX2
Mixed, incl. RTP801-like, and Endoribonuclease Regnase 1/ZC3H12, C-terminal domain: MTMR8, ZC3H12B, KLF8, DDIT4, HUWE1, OTUD6B, CDK16
Mixed, incl. Response to cortisol, and Intestinal lipid absorption: MRO, KLF9, KLF6, KLF11, W5Q4H8_SHEEP, DBX2
Mixed, incl. Positive regulation of transcription by glucose, and GTF2I-like repeat: TFAP4, W5NYW9_SHEEP, ZNF583, W5P0I4_SHEEP, ZNF35, ZNF502, USF2, ZNF829, ZNF771, UBTF, RBM14, USF1, LOC101112784, BEND3, ZSCAN21, TSC22D3
Mixed, incl. Positive regulation of transcription by glucose, and TSC-22 / Dip / Bun: TFAP4, W5NYW9_SHEEP, ZNF35, ZNF502, USF2, UBTF, RBM14, USF1, BEND3, ZSCAN21, TSC22D3
Mixed, incl. TSC-22 / Dip / Bun, and RNA polymerase I general transcription initiation factor activity: TFAP4, ZNF35, UBTF, RBM14, TSC22D3
Positive regulation of transcription by glucose, and Histone H3-K9 trimethylation: W5NYW9_SHEEP, USF2, USF1, BEND3, ZSCAN21
Mixed, incl. Homologous chromosome pairing at meiosis, and PRDM7/PRDM9, PR/SET domain: TEX15, W5NQ37_SHEEP, TMEM183A, TERB1, PSMC3IP, MND1, W5P0X3_SHEEP, W5P1C6_SHEEP, TMEM106A, PODN, HORMAD2, SHOC1, MEI4, MAD2L1BP, SYCE2, HSF2BP, MAJIN, SYCE1, SCML2, SYCP3, HFM1, TEX11, TRIP13, MEIOB, ANKRD31, SPATA22, ZFX, MCMDC2, SPO11, SWSAP1, MEI1, REC114, RNF212B, GMCL1, SYCE3, SYCP1, HORMAD1
Homologous chromosome pairing at meiosis, and PRDM7/PRDM9, PR/SET domain: W5NQ37_SHEEP, TERB1, PSMC3IP, MND1, W5P0X3_SHEEP, W5P1C6_SHEEP, HORMAD2, SHOC1, MEI4, SYCE2, MAJIN, SYCE1, SCML2, SYCP3, HFM1, TEX11, MEIOB, ANKRD31, SPATA22, ZFX, MCMDC2, SPO11, MEI1, REC114, RNF212B, SYCE3, SYCP1, HORMAD1
Homologous chromosome pairing at meiosis, and PRDM7/PRDM9, PR/SET domain: W5NQ37_SHEEP, TERB1, W5P0X3_SHEEP, W5P1C6_SHEEP, SHOC1, MEI4, SYCE2, MAJIN, SYCE1, SYCP3, HFM1, TEX11, MEIOB, ANKRD31, SPATA22, MCMDC2, SPO11, MEI1, REC114, RNF212B, SYCE3, SYCP1, HORMAD1
Homologous chromosome pairing at meiosis, and PRDM7/PRDM9, PR/SET domain: TERB1, W5P1C6_SHEEP, MEI4, SYCE2, MAJIN, SYCE1, SYCP3, MEIOB, ANKRD31, SPATA22, SPO11, MEI1, REC114, SYCE3, SYCP1, HORMAD1
Synaptonemal complex assembly: SYCE2, SYCE1, SYCP3, SPO11, SYCE3, SYCP1, HORMAD1
Mixed, incl. Mitochondrial translational elongation, and Coproporphyrinogen oxidase activity: TUFM, GFM1, MRNIP, RSAD1, CCDC105, TSFM, W5P8A6_SHEEP, W5Q3C4_SHEEP
Meiotic DNA double-strand break formation, and PRDM7/PRDM9, PR/SET domain: W5P1C6_SHEEP, MEI4, ANKRD31, MEI1, REC114
Mixed, incl. Male meiosis chromosome segregation, and Sec63 domain: SHOC1, HFM1, TEX11, MCMDC2, RNF212B
Mixed, incl. BTB And C-terminal Kelch, and Transmembrane protein 106: TMEM106A, PODN, MAD2L1BP, TRIP13, GMCL1
Mixed, incl. piRNA metabolic process, and U11-48K-like CHHC zinc finger: TMEM229B, PLD6, PNLDC1, GTSF1L, RASGRP4, TDRD9, PIWIL4, PIWIL2, ANKRD34B, TDRD6, STK31, W5PQH6_SHEEP, MAEL, W5PRT8_SHEEP, TC2N, W5PTV0_SHEEP, TDRD1, FAM151B, SLC16A12, BOLL, ZGLP1, GTSF1, PIWIL1, TDRD5, PIWIL3, HENMT1, ASZ1, MOV10L1, TDRKH, TBPL2, PCNX1
piRNA metabolic process, and piRNA binding: TMEM229B, PLD6, PNLDC1, RASGRP4, TDRD9, PIWIL4, PIWIL2, TDRD6, W5PQH6_SHEEP, MAEL, TC2N, W5PTV0_SHEEP, TDRD1, SLC16A12, BOLL, ZGLP1, GTSF1, PIWIL1, TDRD5, PIWIL3, HENMT1, ASZ1, MOV10L1, TDRKH, TBPL2
piRNA metabolic process, and S1-like: PLD6, PNLDC1, TDRD9, PIWIL2, TDRD6, W5PQH6_SHEEP, MAEL, W5PTV0_SHEEP, TDRD1, BOLL, ZGLP1, GTSF1, PIWIL1, TDRD5, HENMT1, ASZ1, MOV10L1, TDRKH, TBPL2
piRNA metabolic process: PLD6, PNLDC1, TDRD9, PIWIL2, TDRD6, W5PQH6_SHEEP, MAEL, W5PTV0_SHEEP, PIWIL1, TDRD5, MOV10L1, TDRKH
piRNA metabolic process: TDRD9, PIWIL2, TDRD6, MAEL, W5PTV0_SHEEP, PIWIL1
P granule organization, and AAA domain: PLD6, PNLDC1, TDRD5, MOV10L1, TDRKH
Mixed, incl. U11-48K-like CHHC zinc finger, and TATA-box binding protein, eukaryotic: TDRD1, ZGLP1, GTSF1, HENMT1, TBPL2
Melanoma-associated antigen, and Cohesin Loading onto Chromatin: WAPL, W5NSU4_SHEEP, W5NSV6_SHEEP, W5NT07_SHEEP, W5NT12_SHEEP, W5NU37_SHEEP, W5NU45_SHEEP, MAGEF1, CTCF, W5P170_SHEEP, W5P7R1_SHEEP, MAGED2, NSMCE4A, LOC101105393, W5PBY6_SHEEP, STAG1, NSMCE2, MAU2, SMC1A, W5PH48_SHEEP, W5PH65_SHEEP, W5PHG8_SHEEP, W5PHM5_SHEEP, W5PHR8_SHEEP, W5PHS1_SHEEP, LOC114111334, LOC105605704, W5PHW9_SHEEP, W5PI79_SHEEP, SMC3, RAD21, NIPBL, PDS5B, DDX11, W5PQY7_SHEEP, PDS5A, SMC5, W5PUA0_SHEEP, STAG2, ESCO2, SMC6, STAG3, LOC101108036, LOC114111425, W5Q948_SHEEP, W5QAF6_SHEEP, W5QBM1_SHEEP, LOC101121660, RAD21L1, NSMCE1, W5QBY4_SHEEP, W5QC40_SHEEP, W5QCI2_SHEEP, REC8, SMC1B
Melanoma-associated antigen, and Cohesin Loading onto Chromatin: WAPL, W5NT07_SHEEP, W5NT12_SHEEP, MAGEF1, CTCF, W5P170_SHEEP, W5P7R1_SHEEP, MAGED2, NSMCE4A, LOC101105393, W5PBY6_SHEEP, STAG1, NSMCE2, MAU2, SMC1A, W5PH48_SHEEP, W5PH65_SHEEP, W5PHG8_SHEEP, W5PHM5_SHEEP, W5PHR8_SHEEP, W5PHS1_SHEEP, LOC114111334, LOC105605704, W5PHW9_SHEEP, W5PI79_SHEEP, SMC3, RAD21, NIPBL, PDS5B, DDX11, W5PQY7_SHEEP, PDS5A, SMC5, W5PUA0_SHEEP, STAG2, ESCO2, SMC6, STAG3, LOC101108036, LOC114111425, W5Q948_SHEEP, W5QAF6_SHEEP, W5QBM1_SHEEP, LOC101121660, RAD21L1, NSMCE1, W5QBY4_SHEEP, W5QC40_SHEEP, REC8, SMC1B
Melanoma-associated antigen, and Cohesin Loading onto Chromatin: WAPL, W5NT07_SHEEP, W5NT12_SHEEP, MAGEF1, CTCF, W5P170_SHEEP, W5P7R1_SHEEP, MAGED2, NSMCE4A, LOC101105393, STAG1, NSMCE2, MAU2, SMC1A, W5PH48_SHEEP, W5PH65_SHEEP, W5PHG8_SHEEP, W5PHM5_SHEEP, W5PHR8_SHEEP, W5PHS1_SHEEP, LOC105605704, W5PHW9_SHEEP, SMC3, RAD21, NIPBL, PDS5B, DDX11, W5PQY7_SHEEP, PDS5A, SMC5, STAG2, ESCO2, SMC6, STAG3, LOC101108036, W5Q948_SHEEP, W5QAF6_SHEEP, W5QBM1_SHEEP, LOC101121660, RAD21L1, NSMCE1, W5QBY4_SHEEP, W5QC40_SHEEP, REC8, SMC1B
